# Pde3b
Organism: Rattus norvegicus (translated from human by orthology)
Identifier: F1LQ35

Regulation collected from pathway and interaction resources:
1. Prkaca activates Pde3b [CA1, Cui2007, HPRD, HPRD-phos, PhosphoPoint, PhosphoSite, SIGNOR, Wang, iPTMnet, phosphoELM; PMID 2839485, 10454575, 8163498, 8626720, 17255105, 26031333]
2. Akt1 (RAC-alpha serine/threonine-protein kinase) activates Pde3b [HPRD, HPRD-phos, NetworKIN, PhosphoPoint, PhosphoSite, SIGNOR, Wang, iPTMnet, phosphoELM; PMID 10454575, 18669648, 17570479, 8163498, 8626720]
3. A6IC17 activates Pde3b [REACH, SIGNOR, Sparser; PMID 24368730, 29425491]
4. Signalling regulators without a cited paper, each activates Pde3b: Akt3 [Cui2007, KEGG, Wang]
5. Signalling regulators without a cited paper, each acts on Pde3b: Prkx [HPRD, PhosphoSite, Wang, phosphoELM]
6. Foxp3 regulates transcription of Pde3b [HTRIdb; PMID 20554955]